# External stimuli response > pathogen > effector-triggered immunity (ETI) network > RIN4-RPM1 immune signalling > RPM1-interacting factor (RIN4)

Organism: Populus trichocarpa
Source: MapMan bin assignment (PLAZA 5.0)

Genes assigned to this bin (2):
- LOC7485414 (RPM1-interacting protein 4)
- LOC7471157 (RPM1-interacting protein 4)

Identifier: 26.9.2.2.2
Parent bin: External stimuli response > pathogen > effector-triggered immunity (ETI) network > RIN4-RPM1 immune signalling
